A KEGG organism pathway
Organism: Caldinitratiruptor microaerophilus (Prokaryotes > Bacteria > Clostridia > Caldinitratiruptor)
Derived from the reference map by orthology, which does not show that the pathway is active here.

[Genes]
* secD (caldi_03610): protein translocase subunit SecD [K03072]
* secF (caldi_03620): protein-export membrane protein SecF [K03074]
* caldi_32480: hypothetical protein [K03073]
* secG (caldi_26670): preprotein translocase subunit SecG [K03075]
* secY (caldi_33300): protein translocase subunit SecY [K03076]
* caldi_18870: hypothetical protein [K03210]
* caldi_29580: membrane protein [K03217]
* secA (caldi_28070): protein translocase subunit SecA [K03070; EC 7.4.2.8]
* caldi_16960: signal recognition particle-docking protein FtsY [K03110]
* caldi_16940: signal recognition particle protein [K03106; EC 3.6.5.4]
* caldi_03430: hypothetical protein [K03116]

Name of this pathway: Bacterial secretion system - Caldinitratiruptor microaerophilus
KEGG pathway cmic03070
Class: Environmental Information Processing > Membrane transport
